Organism: Noviherbaspirillum UKPF54, genome GCF_007874125.1 (Betaproteobacteria); 15 of 25 orthologous groups of one pathway present.

- TssA, Type VI secretion system cap component TssA/VasJ/EvfE, contains ImpA_N domain (COG3515): FAY22_RS06680 (WP_146329493.1, 354 aa)
- TssB, Type VI secretion system sheath component TssB/VipA/Hcp2 (COG3516): FAY22_RS06645 (WP_146329487.1, 169 aa)
- TssC, Type VI secretion system sheath component TssC/VipB (COG3517): FAY22_RS06650 (WP_146329488.1, 494 aa)
- TssD, Type VI secretion system tube protein TssD/Hcp (COG3157): FAY22_RS06655 (WP_146329489.1, 168 aa)
- TssE, Type VI secretion system baseplate component TssE (COG3518): FAY22_RS06660 (WP_146329490.1, 169 aa)
- TssF, Type VI secretion system baseplate component TssF/VasA (COG3519): FAY22_RS06665 (WP_146329491.1, 613 aa)
- TssG, Type VI secretion system baseplate component TssG (COG3520): FAY22_RS06670 (WP_146329492.1, 356 aa)
- TssI, Type VI secretion system spike component VgrG/TssI (COG3501): FAY22_RS01155 (WP_210411869.1, 1011 aa), FAY22_RS06620 (WP_146329482.1, 943 aa), FAY22_RS17065 (WP_146331380.1, 1008 aa)
- TssJ, Type VI secretion system outer membrane lipoprotein TssJ/VasD/EvfM/SciN (COG3521): FAY22_RS06635 (WP_146329485.1, 226 aa)
- TssK, Type VI secretion system baseplate component TssK/ImpJ/VasE (COG3522): FAY22_RS06630 (WP_146329484.1, 449 aa)
- TssL, Type VI secretion system membrane component TssL/VasF/DotU (COG3455): FAY22_RS06625 (WP_146329483.1, 264 aa)
- TssM, Type VI secretion system membrane component TssM/ImcF/VasK (COG3523): FAY22_RS08825 (WP_146329862.1, 1242 aa)
- Fha1, Type VI secretion system component, contains N-terminal FHA domain (COG3456): FAY22_RS02615 (WP_146328783.1, 491 aa)
- PAAR, Type VI secretion system tip component, contains N-terminal Pro-Ala-Ala-Arg (PAAR) domain (COG4104): FAY22_RS08815 (WP_146329860.1, 88 aa)
- TagF, Type VI secretion system regulator TagF/ImpM/SciT (COG3913): FAY22_RS08830 (WP_146329863.1, 337 aa)
Not found in this genome: TssN (COG6047), TssO (COG6048), TagJ (COG4455), TagO (COG6040), Tai4 (COG6045), Tsi6 (COG6042), Tsi6 (COG6043), TsiV (COG6046), Tae4 (COG6044), VasL (COG6041)

Pathway or system: Type VI secretion system.
